A KEGG organism pathway
Organism: Typha angustifolia (narrow-leaf cattail) (Eukaryotes > Plants > Monocots > Cattail family)
Derived from the reference map by orthology, which does not show that the pathway is active here.
Only part of this genome's gene assignments is listed here.

[Interactions and regulation (reference wiring, genes placed by orthology)]
  140760412 [CTU1] activates 140763779 [CTU2].
  140760958 [iscS]/140778124 [iscS] activates 140758182 [MOCS3].
  140767179 [URM1] activates 140758182 [MOCS3].
  140760170 [MOCS2B] binds 140758182 [MOCS3] and 140772171 [MOCS2A].

[Genes]
  140760170: molybdopterin synthase catalytic subunit [K03635; EC 2.8.1.12]
  140768125: cyclic pyranopterin monophosphate synthase [K03637; EC 4.6.1.17]
  140766621: GTP 3',8-cyclase [K03639; EC 4.1.99.22]
  140760958: cysteine desulfurase, mitochondrial-like [K04487; EC 2.8.1.7]
  140778124: cysteine desulfurase, mitochondrial-like [K04487; EC 2.8.1.7]
  140758182: adenylyltransferase and sulfurtransferase [K11996; EC 2.7.7.80, 2.8.1.11]
  140767179: ubiquitin related modifier 1 [K12161]
  140760412: cytoplasmic tRNA 2-thiolation protein 1 [K14168; EC 2.7.7.-]
  140763779: cytoplasmic tRNA 2-thiolation protein 2 [K14169]
  140772171: molybdopterin synthase sulfur carrier subunit [K21232]

This pathway is Sulfur relay system - Typha angustifolia (narrow-leaf cattail).
KEGG pathway tang04122
Class: Genetic Information Processing > Folding, sorting and degradation
